Phosphatidylcholine biosynthesis in Gossypium aridum

Class: Phospholipid metabolism. Proteins placed by automatic annotation (unreviewed entries).

Member: phosphatidyl-N-methylethanolamine N-methyltransferase (EC 2.1.1.71). Genes: Goari_022428 (A0A7J8YPT1)
  a 1,2-diacyl-sn-glycero-3-phospho-N-methylethanolamine + S-adenosyl-L-methionine = a 1,2-diacyl-sn-glycero-3-phospho-N,N-dimethylethanolamine + S-adenosyl-L-homocysteine + H(+) [RHEA:32735]
  a 1,2-diacyl-sn-glycero-3-phospho-N,N-dimethylethanolamine + S-adenosyl-L-methionine = a 1,2-diacyl-sn-glycero-3-phosphocholine + S-adenosyl-L-homocysteine + H(+) [RHEA:32739]
Other members. Genes: Goari_019958 (A0A7J8WUE1), Goari_008494 (A0A7J8XUV8)
